Phenylpropanoid biosynthesis, initial reactions

Organism: Cannabis sativa
Source: Plant Reactome R-CSC-1119582; GO: coumarin biosynthetic process (GO:0009805)

Inferred computationally, by protein orthology, from the curated rice pathway; names of forms and residue numbers follow that pathway's proteins.

Part of: Secondary metabolism

Steps in order:

(1) Phenylalanine ammonia-lyase
Reaction: L-Phe => NH3 + trans-cinnamate
Takes place in: cytosol
Enzyme or catalyst: Homologues of phenylalanine ammonia-lyase (LOC_OS04G43760.1), phenylalanine ammonia-lyase activity (EC 4.3.1.24)
Where:
  L-Phe = L-phenylalanine zwitterion
  trans-cinnamate = trans-cinnamic acid
  Homologues of phenylalanine ammonia-lyase (LOC_OS04G43760.1) = any of LOC115709862, evm.TU.03.789, evm.TU.02.783, LOC115710187, LOC115709383, LOC115710186
Follows, from another pathway: aromatic amino acid transferase (in Phenylalanine biosynthesis I)
Leads to: step 2

(2) Trans-cinnamate 4-monooxygenase
Reaction: trans-cinnamate + O2 + NADPH + H+ => H2O + NADP+ + 4-coumarate
Takes place in: cytosol
Enzyme or catalyst: LOC115719463, trans-cinnamate 4-monooxygenase activity (EC 1.14.14.91)
Where:
  4-coumarate = trans-4-coumaric acid

Participating genes (7): LOC115709383, LOC115709862, LOC115710186, LOC115710187, LOC115719463, evm.TU.02.783, evm.TU.03.789